One subsystem of 16bestgem Pylaiella littoralis, a genome-scale metabolic model of Pylaiella littoralis: 4 reactions and 11 genes.

- H2O + selenide + ATP => selenophosphate + phosphate + AMP in the cytosol. ATP:selenide, water phosphotransferase, encoded by (P_littoralis_Contig21_202_1) or (P_littoralis_Contig39_155_3).
- an O-phospho-L-seryl-[tRNASec] + selenophosphate + H2O => an L-selenocysteinyl-[tRNAsec] + 2 phosphate in the cytosol. MMPSepSecS, encoded by P_littoralis_Contig32_144_4.
- L-serine + a tRNAsec + ATP => AMP + an L-seryl-[tRNAsec] + diphosphate in the cytosol. RXN0-2161, encoded by (P_littoralis_Contig599_29_1 and P_littoralis_Contig5_254_1) or (P_littoralis_Contig94_107_2) or (P_littoralis_Contig37_30_2) or (P_littoralis_Contig51_15_1) or (P_littoralis_Contig412_47_1) or (P_littoralis_Contig5_254_1) or (P_littoralis_Contig599_29_1) or (P_littoralis_Contig133_43_1).
- an L-seryl-[tRNAsec] + ATP <=> an O-phospho-L-seryl-[tRNASec] + ADP + H+ in the cytosol. ATP:L-seryl-tRNASec O-phosphotransferase, encoded by P_littoralis_Contig397_3_4.

Genes: P_littoralis_Contig21_202_1, P_littoralis_Contig39_155_3, P_littoralis_Contig397_3_4, P_littoralis_Contig32_144_4, P_littoralis_Contig599_29_1, P_littoralis_Contig5_254_1, P_littoralis_Contig94_107_2, P_littoralis_Contig37_30_2, P_littoralis_Contig51_15_1, P_littoralis_Contig412_47_1, P_littoralis_Contig133_43_1

Subsystem: L-selenocysteine biosynthesis II (archaea and eukaryotes)